Organism: Subdoligranulum variabile DSM 15176. Proteins placed by automatic annotation (unreviewed entries).

Sub-pathway: phenylpyruvate from prephenate
Step 1 of 1: prephenate dehydratase (EC 4.2.1.51); chorismate mutase (EC 5.4.99.5). Genes: SUBVAR_04572 (D1PJK3)
  prephenate + H(+) = 3-phenylpyruvate + CO2 + H2O [RHEA:21648]
  chorismate = prephenate [RHEA:13897]

Pathway: L-phenylalanine biosynthesis (amino-acid biosynthesis) in Subdoligranulum variabile DSM 15176.
